GMP biosynthesis in Diaphorina citri

Class: Purine metabolism. Proteins placed by automatic annotation (unreviewed entries).

Other members. Genes: LOC103524245 (A0A3Q0JL75)
